Organism: Renibacterium salmoninarum ATCC 33209. Proteins placed by automatic annotation (unreviewed entries).

Sub-pathway: chorismate from D-erythrose 4-phosphate and phosphoenolpyruvate
Step 1 of 7: 3-deoxy-7-phosphoheptulonate synthase (EC 2.5.1.54). Genes: RSal33209_2514 (A9WRF8)
  D-erythrose 4-phosphate + phosphoenolpyruvate + H2O = 7-phospho-2-dehydro-3-deoxy-D-arabino-heptonate + phosphate [RHEA:14717]
Step 2 of 7: 3-dehydroquinate synthase (EC 4.2.3.4). Genes: aroB (RSal33209_1973, A9WSB8)
  7-phospho-2-dehydro-3-deoxy-D-arabino-heptonate = 3-dehydroquinate + phosphate [RHEA:21968]
Step 3 of 7: 3-dehydroquinate dehydratase (EC 4.2.1.10). Genes: aroQ (RSal33209_2789, A9WTJ3)
  3-dehydroquinate = 3-dehydroshikimate + H2O [RHEA:21096]
Step 5 of 7: shikimate kinase (EC 2.7.1.71). Genes: aroK (RSal33209_1974, A9WSB9)
  shikimate + ATP = 3-phosphoshikimate + ADP + H(+) [RHEA:13121]
Step 6 of 7: 3-phosphoshikimate 1-carboxyvinyltransferase (EC 2.5.1.19). Genes: aroA (RSal33209_1382, A9WPK5)
  3-phosphoshikimate + phosphoenolpyruvate = 5-O-(1-carboxyvinyl)-3-phosphoshikimate + phosphate [RHEA:21256]
Step 7 of 7: chorismate synthase (EC 4.2.3.5). Genes: aroC (RSal33209_1975, A9WSC0)
  5-O-(1-carboxyvinyl)-3-phosphoshikimate = chorismate + phosphate [RHEA:21020]

Pathway: chorismate biosynthesis (metabolic intermediate biosynthesis) in Renibacterium salmoninarum ATCC 33209.
